Cellular respiration > tricarboxylic acid cycle > mitochondrial NAD-dependent malate dehydrogenase
Arabidopsis thaliana, MapMan bin assignment (Mercator4 X4, Ensembl Plants 39)

Identifier: 2.3.8
Parent bin: Cellular respiration > tricarboxylic acid cycle

Genes assigned to this bin (1):
- mMDH2 (Lactate/malate dehydrogenase family protein)
